# Cellular respiration > oxidative phosphorylation > ATP synthase complex > assembly > chaperone (ATP11)

Organism: Triticum aestivum
Source: MapMan bin assignment (PLAZA 5.0)

Genes assigned to this bin (3):
- LOC123145320 (uncharacterized LOC123145320)
- LOC123128218 (uncharacterized LOC123128218)
- LOC123138042 (uncharacterized LOC123138042)

Identifier: 2.4.6.3.2
Parent bin: Cellular respiration > oxidative phosphorylation > ATP synthase complex > assembly
